A KEGG organism pathway
Organism: Pseudomonas rhizosphaerae (Prokaryotes > Bacteria > other Gammaproteobacteria > Pseudomonas)
The steps and any description are KEGG's general ones. This genome's genes are matched to them by orthology.

## Interactions and regulation (reference wiring, genes placed by orthology)
LT40_12720 [prtC] inhibits LL-37.
LT40_05840 [cpxR] induces expression of LT40_14080 [amiABC], LT40_01870 [ldtA_B_C_E], LT40_04665 [degP], LT40_15945 [dsbA] and LT40_05495 [PPIA].
LT40_04430 [acrA] binds LT40_04425 [acrB].
The complex of LT40_04430 [acrA] + LT40_04425 [acrB] binds LT40_09345 [tolC]/LT40_14260 [tolC].
LT40_00470 [lpxA] activates KDO2-lipid A.

## Genes
LT40_08205: membrane protein [K03760; EC 2.7.8.43]
LT40_12720: serine 3-dehydrogenase [K01406; EC 3.4.24.40]
LT40_05840: chemotaxis protein CheY [K07662]
LT40_14080: N-acetylmuramoyl-L-alanine amidase [K01448; EC 3.5.1.28]
LT40_01870: ErfK/YbiS/YcfS/YnhG family protein [K19236]
LT40_04665: serine peptidase [K04771; EC 3.4.21.107]
LT40_15945: thiol:disulfide interchange protein [K03673; EC 1.8.4.15]
LT40_05495: peptidylprolyl isomerase [K03767; EC 5.2.1.8]
LT40_04430: antibiotic transporter [K03585]
LT40_04425: multidrug transporter [K18138]
LT40_09345: channel protein TolC [K12340]
LT40_14260: channel protein TolC [K12340]
LT40_00470: UDP-N-acetylglucosamine acyltransferase [K00677; EC 2.3.1.129]
LT40_00660: membrane protein [K14205; EC 2.3.2.3]

This pathway is Cationic antimicrobial peptide (CAMP) resistance - Pseudomonas rhizosphaerae.
KEGG pathway prh01503
Class: Human Diseases > Drug resistance: antimicrobial
